Pathway: Pantothenate and CoA biosynthesis - Ischnura elegans (blue-tailed damselfly)
KEGG pathway iel00770
Organism: Ischnura elegans (blue-tailed damselfly) (Eukaryotes > Animals > Insects > other Insecta)
The steps and any description are KEGG's general ones. This genome's genes are matched to them by orthology.
Class: Metabolism > Metabolism of cofactors and vitamins

Pyrimidine degradation, uracil => beta-alanine, thymine => 3-aminoisobutanoate (module M00046, complete in this genome):
(1) Uracil <=> 5,6-Dihydrouracil. 5,6-Dihydrouracil + NADP+ <=> Uracil + NADPH + H+ (R00978, EC 1.3.1.2). Catalysed by dihydropyrimidine dehydrogenase (NADP+): su(r) (124170737).
(2) 5,6-Dihydrouracil => 3-Ureidopropionate. 5,6-Dihydrouracil + H2O <=> 3-Ureidopropionate (R02269, EC 3.5.2.2). Catalysed by dihydropyrimidinase: CRMP (124171937).
(3) 3-Ureidopropionate => beta-Alanine. 3-Ureidopropionate + H2O <=> beta-Alanine + CO2 + Ammonia (R00905, EC 3.5.1.6). Catalysed by beta-ureidopropionase: pyd3 (124155972).
(4) New starting compound: Thymine => (R)-5,6-Dihydrothymine. (R)-5,6-Dihydrothymine + NADP+ <=> Thymine + NADPH + H+ (R01415, EC 1.3.1.2). Catalysed by dihydropyrimidine dehydrogenase (NADP+): su(r).
(5) (R)-5,6-Dihydrothymine => (R)-3-Ureidoisobutyrate. (R)-5,6-Dihydrothymine + H2O <=> (R)-3-Ureidoisobutyrate (R03055, EC 3.5.2.2). Catalysed by dihydropyrimidinase: CRMP.
(6) (R)-3-Ureidoisobutyrate => (R)-3-Amino-2-methylpropanoate. (R)-3-Ureidoisobutyrate + H2O <=> (R)-3-Amino-2-methylpropanoate + CO2 + Ammonia (R04666, EC 3.5.1.6). Catalysed by beta-ureidopropionase: pyd3.

Further reactions:
* Pantetheine 4'-phosphate <=> Dephospho-CoA. ATP + Pantetheine 4'-phosphate <=> Diphosphate + Dephospho-CoA (R03035, EC 2.7.7.3). Catalysed by phosphopantetheine adenylyltransferase / dephospho-CoA kinase: Ppat-Dpck (124161923).
* L-Valine <=> 3-Methyl-2-oxobutanoic acid. L-Valine + 2-Oxoglutarate <=> 3-Methyl-2-oxobutanoic acid + L-Glutamate (R01214, EC 2.6.1.42). Catalysed by branched-chain amino acid aminotransferase: Bcat (124162474).
* L-Aspartate => beta-Alanine. L-Aspartate <=> beta-Alanine + CO2 (R00489, EC 4.1.1.11). Catalysed by sulfinoalanine decarboxylase / aspartate 1-decarboxylase: b (124165725), 124168104, 124164567.
* Pantothenate => D-4'-Phosphopantothenate. ATP + Pantothenate <=> ADP + D-4'-Phosphopantothenate (R03018, EC 2.7.1.33). Catalysed by type II pantothenate kinase: fbl (124155880).
* D-4'-Phosphopantothenate => (R)-4'-Phosphopantothenoyl-L-cysteine. ATP + D-4'-Phosphopantothenate + L-Cysteine <=> AMP + Diphosphate + (R)-4'-Phosphopantothenoyl-L-cysteine (R04230, EC 6.3.2.51). Catalysed by phosphopantothenate---cysteine ligase (ATP): Ppcs (124171930).
* Dephospho-CoA => CoA. ATP + Dephospho-CoA <=> ADP + CoA (R00130, EC 2.7.1.24). Catalysed by phosphopantetheine adenylyltransferase / dephospho-CoA kinase: Ppat-Dpck.
* 3-Aminopropanal => beta-Alanine. 3-Aminopropanal + NAD+ + H2O <=> beta-Alanine + NADH + H+ (R00904, EC 1.2.1.3). Catalysed by aldehyde dehydrogenase (NAD+): Aldh (124166758), 124161275, 124161276, 124162138.
* CoA + Apo-[acyl-carrier protein] => Acyl-carrier protein + Adenosine 3',5'-bisphosphate. CoA + Apo-[acyl-carrier protein] <=> Adenosine 3',5'-bisphosphate + Acyl-carrier protein (R01625, EC 2.7.8.-). Catalysed by 4'-phosphopantetheinyl transferase: 124156301.
* Pantetheine => Pantetheine 4'-phosphate. ATP + Pantetheine <=> ADP + Pantetheine 4'-phosphate (R02971, EC 2.7.1.33). Catalysed by type II pantothenate kinase: fbl.
* N-((R)-Pantothenoyl)-L-cysteine => (R)-4'-Phosphopantothenoyl-L-cysteine. ATP + N-((R)-Pantothenoyl)-L-cysteine <=> ADP + (R)-4'-Phosphopantothenoyl-L-cysteine (R04391, EC 2.7.1.33). Catalysed by type II pantothenate kinase: fbl.

Modules complete in this genome:
* Pyrimidine degradation, uracil => beta-alanine, thymine => 3-aminoisobutanoate (M00046)
